Organism: Zea mays Oh43
Source: MaizeGDB_E2P2_Oh43 E2P2 pathway table (computationally predicted pathway/genome database)

Steps:
1. a 5,10-methenyltetrahydrofolate + H2O <=> an N10-formyltetrahydrofolate + H+ (EC 3.5.4.9)
   enzyme: methenyltetrahydrofolate cyclohydrolase, encoded by Zm00039ab098530, Zm00039ab213100, Zm00039ab362150
2. an N10-formyltetrahydrofolate + N1-(5-phospho-β-D-ribosyl)glycinamide => a tetrahydrofolate + N2-formyl-N1-(5-phospho-β-D-ribosyl)glycinamide + H+ (EC 2.1.2.2)
   enzyme: phosphoribosylglycinamide formyltransferase 1, encoded by Zm00039ab083210

Genes (4): Zm00039ab098530, Zm00039ab213100, Zm00039ab362150, Zm00039ab083210

Pathway name: tetrahydrofolate salvage from 5,10-methenyltetrahydrofolate

Identifier: PWY-6613
Synonyms: folic acid salvage; folate salvage; THF salvage
Pathway class: Folate Biosynthesis
Linked pathways: 5,6,7,8-tetrahydrofolate -> folate polyglutamylation
Evidence in the reference record: experimental

Summary (from the reference record of this pathway):
General Background

Tetrahydrofolate (vitamin B9) and its derivatives, commonly termed folates, are essential cofactors that facilitate the transfer of one-carbon units from donor molecules into important biosynthetic pathways leading to methionine, purine, and pyrimidine biosynthesis. Folates also mediate the interconversion of serine and glycine, play a role in histidine catabolism [PMID 11001804], and in plants are also involved in photorespiration, amino acid metabolism and chloroplastic protein biosynthesis [PMID 11960743] [PMID 12644692].

Folates are abundant in green leaves, and folic acid was initially isolated from a large amount (four tons) of spinach leaves. The name folate is derived from the Latin folium (leaf) [PMID 3067148].

Folates are modified by the addition of glutamate moieties conjugated one to another via a series of γ-glutamyl links to form an oligo-γ-glutamyl tail. The polyglutamylated forms are usually preferred by the enzymes that use folates since the turnover rate of those compounds is markedly increased [PMID 9190084]. In addition, in eukaryotic cells the glutamylated forms of folate facilitate the retention of the vitamin within the cell and its subcellular compartments [PMID 1916088].

tetrahydropteroyl mono-L-glutamate (H4PteGlu1) is merely the parent structure of this large family of coenzymes. Members of the family differ in the oxidation state of the pteridine ring, the character of the one-carbon substituent at the N5 and N10 positions (see folate transformations I), and the number of conjugated glutamate residues (see folate polyglutamylation).

About This Pathway

While plants and many microorganisms can synthesize folate coenzymes by the de novo synthesis pathway (see superpathway of tetrahydrofolate biosynthesis), many of them are also capable of salvaging folate from different varieties, such as the 5,10-methenyl form, or the 5- or 10-formyl forms. This pathway describes the conversion of pre-existing 5,10-methylene-tetrahydrofolate and N10-formyl-tetrahydrofolate to tetrahydrofolate.

As vertebrates are not able to synthesize folate in vivo, they are absolutely dependent on nutritional sources, making folate a vitamin. Food folates exist mainly as the polyglutamylated forms N5-methyl-tetrahydrofolate and N10-formyl-tetrahydrofolate (formyl-H4PteGlun) [PMID 405403]. The polyglutamyl folates are first hydrolyzed to monoglutamate forms by γ-glutamyl hydrolase, and subsequently metabolized into N5-methyl-tetrahydropteroyl mono-L-glutamate. More about that process is found at the pathway glutamate removal from folates.

Insufficient supply of the vitamin in vertebrates leads to anemia in adults, and has been shown to cause neural tube malformation in human embryos [PMID 11744531]. In addition, folate defficiency has been linked to a number of other birth defects, several types of cancer, dementia, affective disorders, Down's syndrom, and serious conditions affecting pregnancy outcome (for a review, see [PMID 11001804]).
